Organism: Helianthus annuus

Inferred computationally, by protein orthology, from the curated rice pathway; names of forms and residue numbers follow that pathway's proteins.

Steps:

Reaction 1: chlorophyll a+diphosphate->chlorophyllide a+phytyl-PP
chlorophyll a + PPi → chlorophyllide a + phytyl-PP
Location: plastid stroma
Where:
  phytyl-PP = (E)-3,7,11,15-tetramethylhexadec-2-en-1-yl diphosphate

Pathway: Chlorophyll cycle
Plant Reactome R-HAN-1119320; GO: chlorophyll cycle (GO:0033354)

Part of: Cofactor biosyntheses